Wybutosine-tRNA(Phe) biosynthesis in Rhinopithecus roxellana

Class: tRNA modification. Proteins placed by automatic annotation (unreviewed entries).

Member: tRNA 4-demethylwyosine synthase (AdoMet-dependent) (EC 4.1.3.44). Genes: ENSRROG00000039780.1 (A0A2K6QU09)
  N(1)-methylguanosine(37) in tRNA(Phe) + pyruvate + S-adenosyl-L-methionine = 4-demethylwyosine(37) in tRNA(Phe) + 5'-deoxyadenosine + L-methionine + CO2 + H2O [RHEA:36347]
Member: tRNA(Phe) 7-[(3-amino-3-carboxypropyl)-4-demethylwyosine(37)-N(4)]-methyltransferase (EC 2.1.1.282). Genes: TYW3 (A0A2K6PV99)
  4-demethyl-7-[(3S)-3-amino-3-carboxypropyl]wyosine(37) in tRNA(Phe) + S-adenosyl-L-methionine = 7-[(3S)-3-amino-3-carboxypropyl]wyosine(37) in tRNA(Phe) + S-adenosyl-L-homocysteine + H(+) [RHEA:36635]
